Transport in Novibacillus thermophilus SG 1
Subsystem of EMBL GEMs Novibacillus thermophilus SG 1, a genome-scale metabolic model of Novibacillus thermophilus SG 1. It holds 90 reactions and 97 genes.
The model file names no subsystems; reactions are grouped by the subsystem or pathway that their identifiers have in BiGG, VMH, KEGG or MetaCyc, so a group may be only a fragment of its pathway.

1. 2  hydroxymethyl phenol transport inout via proton symport
   H+ [extracellular space] + 2 Hydroxymethyl phenol [extracellular space] <-> H+ [cytosol] + 2 Hydroxymethyl phenol [cytosol]

2. 2 Phosphoglycolate transport inout via proton symport
   H+ [extracellular space] + 2-Phosphoglycolate [extracellular space] <-> 2-Phosphoglycolate [cytosol] + H+ [cytosol]

3. 4-hydroxy-L-threonine transport
   4-Hydroxy-L-threonine [extracellular space] <-> 4-Hydroxy-L-threonine [periplasm]

4. L arabinitol transport via passive diffusion
   L Arabinitol [extracellular space] <-> L Arabinitol [cytosol]

5. N-Acetyl-D-glucosamine transport via PEP:Pyr PTS
   Phosphoenolpyruvate [cytosol] + N-Acetyl-D-glucosamine [extracellular space] -> N-Acetyl-D-glucosamine 6-phosphate [cytosol] + Pyruvate [cytosol]
   Genes: WP_077719967.1

6. L-arabinose transport via ABC system, EC 3.6.3.17
   ATP [cytosol] + H2O [cytosol] + L-Arabinose [extracellular space] -> ADP [cytosol] + L-Arabinose [cytosol] + H+ [cytosol] + Phosphate [cytosol]
   Genes: WP_077718624.1 or (WP_077718552.1 and WP_077718553.1 and WP_077721211.1)

7. L-arabinose transport via proton symport
   L-Arabinose [extracellular space] + H+ [extracellular space] <-> L-Arabinose [cytosol] + H+ [cytosol]
   Genes: WP_077720542.1

8. Arbutin transport via PEPPyr PTS
   Phosphoenolpyruvate [cytosol] + Arbutin [extracellular space] -> Arbutin 6-phosphate [cytosol] + Pyruvate [cytosol]

9. L asparagine reversible transport via proton symport
   L-Asparagine [extracellular space] + H+ [extracellular space] <-> L-Asparagine [cytosol] + H+ [cytosol]

10. L aspartate reversible transport via proton symport
   L-Aspartate [extracellular space] + H+ [extracellular space] <-> L-Aspartate [cytosol] + H+ [cytosol]
   Genes: WP_077718908.1

11. R R  butanediol transport
   R R 2 3 Butanediol [cytosol] <-> R R 2 3 Butanediol [extracellular space]

12. Butanesulfonate transport via ABC system
   ATP [cytosol] + H2O [cytosol] + Butanesulfonate [extracellular space] -> ADP [cytosol] + H+ [cytosol] + Phosphate [cytosol] + Butanesulfonate [cytosol]
   Genes: WP_077718929.1 and WP_077721252.1 and WP_077721316.1

13. Cadmium transport out via ABC system, EC 3.6.3.46
   ATP [cytosol] + Cadmium [cytosol] + H2O [cytosol] -> ADP [cytosol] + H+ [cytosol] + Phosphate [cytosol] + Cadmium [extracellular space]
   Genes: WP_077721274.1

14. Cadminum transport out via antiport
   Cadmium [cytosol] + H+ [extracellular space] + Potassium [extracellular space] -> H+ [cytosol] + Potassium [cytosol] + Cadmium [extracellular space]
   Genes: WP_077719362.1

15. Choline transport via ABC system
   ATP [cytosol] + H2O [cytosol] + Choline [extracellular space] -> ADP [cytosol] + Choline [cytosol] + H+ [cytosol] + Phosphate [cytosol]
   Genes: WP_077719056.1 and WP_077721433.1

16. Choline sulfate transport in via ABC system
   ATP [cytosol] + H2O [cytosol] + Choline sulfate [extracellular space] -> ADP [cytosol] + H+ [cytosol] + Phosphate [cytosol] + Choline sulfate [cytosol]

17. Citrate transport in via Ni complex
   Citrate [extracellular space] + H+ [extracellular space] + Nickel [extracellular space] -> Citrate [cytosol] + H+ [cytosol] + Nickel [cytosol]

18. L-carnitine transport via ABC system
   ATP [cytosol] + H2O [cytosol] + L-Carnitine [extracellular space] -> ADP [cytosol] + L-Carnitine [cytosol] + H+ [cytosol] + Phosphate [cytosol]
   Genes: WP_077719056.1 and WP_077721433.1

19. Chromate transport out via proton antiport
   H+ [extracellular space] + Chromate [cytosol] -> H+ [cytosol] + Chromate [extracellular space]
   Genes: WP_077719156.1 or WP_077721271.1

20. Cytosine transport in via proton symport
   Cytosine [extracellular space] + H+ [extracellular space] -> Cytosine [cytosol] + H+ [cytosol]
   Genes: WP_077718488.1

21. Copper export via ATPase, EC 3.6.3.4
   ATP [cytosol] + Cu2+ [cytosol] + H2O [cytosol] -> ADP [cytosol] + H+ [cytosol] + Phosphate [cytosol] + Cu2+ [extracellular space]
   Genes: WP_077719579.1 or WP_077719585.1 or WP_077719612.1

22. Cytidine transport in via proton symport
   Cytidine [extracellular space] + H+ [extracellular space] -> Cytidine [cytosol] + H+ [cytosol]
   Genes: WP_077719950.1

23. Dodecanoate transport via proton symport
   Dodecanoate (n-C12:0) [periplasm] + H+ [periplasm] -> Dodecanoate (n-C12:0) [cytosol] + H+ [cytosol]

24. Dipeptide transport via ABC system  cgly
   ATP [cytosol] + H2O [cytosol] + Cys-Gly [extracellular space] -> ADP [cytosol] + Cys-Gly [cytosol] + H+ [cytosol] + Phosphate [cytosol]
   Genes: WP_077719760.1 and WP_077719761.1 and WP_077719762.1 and WP_077721351.1

25. Ethanesulfonate transport via ABC system
   ATP [cytosol] + H2O [cytosol] + Ethanesulfonate [extracellular space] -> ADP [cytosol] + H+ [cytosol] + Phosphate [cytosol] + Ethanesulfonate [cytosol]
   Genes: WP_077718929.1 and WP_077721252.1 and WP_077721316.1

26. Iron (II) transport via ABC system
   ATP [cytosol] + H2O [cytosol] + Fe2+ [extracellular space] -> ADP [cytosol] + Fe2+ [cytosol] + H+ [cytosol] + Phosphate [cytosol]
   Genes: WP_077721261.1

27. Fumarate reversible transport via symport
   Fumarate [extracellular space] + H+ [extracellular space] <-> Fumarate [cytosol] + H+ [cytosol]
   Genes: WP_077718908.1

28. D-galactonate transport via proton symport, reversible
   D-Galactonate [extracellular space] + H+ [extracellular space] <-> D-Galactonate [cytosol] + H+ [cytosol]

29. Galactitol transport via PEP:Pyr PTS
   Phosphoenolpyruvate [cytosol] + Galactitol [extracellular space] -> Galactitol 1-phosphate [cytosol] + Pyruvate [cytosol]
   Genes: WP_077720362.1 and WP_077720363.1 and WP_077720364.1

30. D-glucosamine transport via PEP:Pyr PTS
   Phosphoenolpyruvate [cytosol] + D-Glucosamine [extracellular space] -> D-Glucosamine 6-phosphate [cytosol] + Pyruvate [cytosol]
   Genes: WP_077720069.1 and WP_077720895.1 and WP_077721341.1

31. D-glucose transport via ABC system, EC 3.6.3.17
   ATP [cytosol] + H2O [cytosol] + D-Glucose [extracellular space] -> ADP [cytosol] + D-Glucose [cytosol] + H+ [cytosol] + Phosphate [cytosol]
   Genes: WP_077718450.1 and WP_077718838.1 and WP_077721373.1

32. D gluconate transport via proton symport
   H+ [extracellular space] + D Gluconate [extracellular space] -> H+ [cytosol] + D Gluconate [cytosol]

33. L-glutamine transport via ABC system, EC 3.6.3.21
   ATP [cytosol] + H2O [cytosol] + L-Glutamine [extracellular space] -> ADP [cytosol] + L-Glutamine [cytosol] + H+ [cytosol] + Phosphate [cytosol]
   Genes: WP_077718765.1 and WP_077718766.1 and WP_077721232.1

34. L-glutamate transport via ABC system, EC 3.6.3.21
   ATP [cytosol] + H2O [cytosol] + L-Glutamate [extracellular space] -> ADP [cytosol] + L-Glutamate [cytosol] + H+ [cytosol] + Phosphate [cytosol]
   Genes: WP_077718765.1 and WP_077721463.1

35. L glutamate transport via proton symport  reversible
   L-Glutamate [extracellular space] + H+ [extracellular space] <-> L-Glutamate [cytosol] + H+ [cytosol]
   Genes: WP_077718908.1 or WP_077721440.1

36. Na+/glutamate symport
   L-Glutamate [extracellular space] + Sodium [extracellular space] -> L-Glutamate [cytosol] + Sodium [cytosol]
   Genes: WP_077718908.1 or WP_077718928.1

37. Glycine betaine transport via ABC system
   ATP [cytosol] + H2O [cytosol] + Glycine betaine [extracellular space] -> ADP [cytosol] + Glycine betaine [cytosol] + H+ [cytosol] + Phosphate [cytosol]
   Genes: (WP_077719056.1 and WP_077721433.1) or (WP_077718811.1 and WP_077721239.1 and WP_077721240.1)

38. Glycine betaine transport via proton symport, reversible
   Glycine betaine [extracellular space] + H+ [extracellular space] <-> Glycine betaine [cytosol] + H+ [cytosol]
   Genes: WP_077721212.1

39. Sn-Glycerol 3-phosphate transport via ABC system, EC 3.6.3.20
   ATP [cytosol] + H2O [cytosol] + Glycerol 3-phosphate [extracellular space] -> ADP [cytosol] + Glycerol 3-phosphate [cytosol] + H+ [cytosol] + Phosphate [cytosol]
   Genes: WP_077720312.1 and WP_077720313.1 and WP_077721355.1

40. Glycerol transport via uniport (facilitated diffusion)
   Glycerol [extracellular space] -> Glycerol [cytosol]
   Genes: WP_077719842.1

41. Hexadecanoate transport via proton symport
   H+ [periplasm] + Hexadecanoate (n-C16:0) [periplasm] -> H+ [cytosol] + Hexadecanoate (n-C16:0) [cytosol]
   Genes: WP_077719919.1

42. Hexanesulfonate transport via ABC system
   ATP [cytosol] + H2O [cytosol] + Hexanesulfonate [extracellular space] -> ADP [cytosol] + H+ [cytosol] + Phosphate [cytosol] + Hexanesulfonate [cytosol]
   Genes: WP_077718929.1 and WP_077721252.1 and WP_077721316.1

43. Mercury transport
   Hg2+ [extracellular space] <-> Hg2+ [cytosol]
   Genes: WP_077719578.1

44. Hydroquinone transport inout via proton symport
   H+ [extracellular space] + Hydroquinone [extracellular space] <-> H+ [cytosol] + Hydroquinone [cytosol]

45. Indoleacetaldehyde transport  extracellular
   Indole 3 acetaldehyde [cytosol] <-> Indole 3 acetaldehyde [extracellular space]

46. Inositol transport in via ABC transport
   ATP [cytosol] + H2O [cytosol] + Myo-Inositol [extracellular space] -> ADP [cytosol] + H+ [cytosol] + Myo-Inositol [cytosol] + Phosphate [cytosol]
   Genes: WP_077721090.1 and WP_077721091.1 and WP_077721092.1 and WP_077721093.1

47. Isethionate transport via ABC system
   ATP [cytosol] + H2O [cytosol] + Isethionate [extracellular space] -> ADP [cytosol] + H+ [cytosol] + Phosphate [cytosol] + Isethionate [cytosol]
   Genes: WP_077718929.1 and WP_077721252.1 and WP_077721316.1

48. Lactose transport via ABC system (import)
   ATP [cytosol] + H2O [cytosol] + Lactose [extracellular space] -> ADP [cytosol] + H+ [cytosol] + Lactose [cytosol] + Phosphate [cytosol]
   Genes: (WP_077718979.1 and WP_077721258.1 and WP_077721343.1) or (WP_077720356.1 and WP_077720357.1 and WP_077720358.1)

49. L lysine transport out via proton antiport reversible
   L-Lysine [cytosol] + H+ [extracellular space] -> H+ [cytosol] + L-Lysine [extracellular space]
   Genes: WP_077718701.1

50. D malate transport in via proton symport
   H+ [extracellular space] + D-Malate [extracellular space] -> H+ [cytosol] + D-Malate [cytosol]

51. Malate HNa lactate antiporter
   L-Lactate [cytosol] + Sodium [cytosol] + 2 H+ [extracellular space] + L-Malate [extracellular space] -> 2 H+ [cytosol] + L-Malate [cytosol] + L-Lactate [extracellular space] + Sodium [extracellular space]
   Genes: WP_077720197.1

52. L malate reversible transport via proton symport
   H+ [extracellular space] + L-Malate [extracellular space] <-> H+ [cytosol] + L-Malate [cytosol]
   Genes: WP_077718908.1

53. Maltose transport via ABC system, EC 3.6.3.19
   ATP [cytosol] + H2O [cytosol] + Maltose [extracellular space] -> ADP [cytosol] + H+ [cytosol] + Maltose [cytosol] + Phosphate [cytosol]
   Genes: (WP_077718450.1 and WP_077718838.1 and WP_077721373.1) or (WP_077719233.1 and WP_077719235.1 and WP_077719236.1)

54. MALTHPabc
   ATP [cytosol] + H2O [cytosol] + Maltoheptaose [extracellular space] -> ADP [cytosol] + H+ [cytosol] + Maltoheptaose [cytosol] + Phosphate [cytosol]
   Genes: WP_077718450.1 and WP_077718838.1 and WP_077721373.1

55. MAN1P transport inout via proton symport
   H+ [extracellular space] + D-Mannose 1-phosphate [extracellular space] <-> H+ [cytosol] + D-Mannose 1-phosphate [cytosol]

56. L-methionine transport via ABC system
   ATP [cytosol] + H2O [cytosol] + L-Methionine [extracellular space] -> ADP [cytosol] + H+ [cytosol] + L-Methionine [cytosol] + Phosphate [cytosol]
   Genes: (WP_077719711.1 and WP_077719712.1 and WP_077719713.1) or (WP_077719712.1 and WP_077719782.1 and WP_077719783.1)

57. L methionine S oxide transport via ABC system
   ATP [cytosol] + H2O [cytosol] + L Methionine S oxide [extracellular space] -> ADP [cytosol] + H+ [cytosol] + Phosphate [cytosol] + L Methionine S oxide [cytosol]
   Genes: WP_077719711.1 and WP_077719712.1 and WP_077719713.1

58. Magnesium transport in/out via permease (no H+)
   Magnesium [extracellular space] -> Magnesium [cytosol]
   Genes: WP_077720125.1

59. Manganese transport via ABC system, EC 3.6.3.35
   ATP [cytosol] + H2O [cytosol] + Mn2+ [extracellular space] -> ADP [cytosol] + H+ [cytosol] + Mn2+ [cytosol] + Phosphate [cytosol]
   Genes: WP_077719297.1 and WP_077721275.1

60. Mannitol transport via PEP:Pyr PTS
   Phosphoenolpyruvate [cytosol] + D-Mannitol [extracellular space] -> D-Mannitol 1-phosphate [cytosol] + Pyruvate [cytosol]
   Genes: (WP_077719247.1 and WP_077720069.1 and WP_077720895.1) or (WP_077720069.1 and WP_077720296.1 and WP_077720895.1)

61. Methanesulfonate transport via ABC system
   ATP [cytosol] + H2O [cytosol] + Methanesulfonate [extracellular space] -> ADP [cytosol] + H+ [cytosol] + Methanesulfonate [cytosol] + Phosphate [cytosol]
   Genes: WP_077718929.1 and WP_077721252.1 and WP_077721316.1

62. Sodium proton antiporter (H:NA is 2)
   Sodium [cytosol] + 2 H+ [extracellular space] -> 2 H+ [cytosol] + Sodium [extracellular space]
   Genes: WP_077721122.1

63. Ammonia ireversible transport (periplasm)
   H+ [periplasm] + Ammonium [periplasm] -> H+ [cytosol] + Ammonium [cytosol]
   Genes: WP_077718468.1

64. O-antigen unit (O5) translocase
   H+ [periplasm] + Undecaprenyl diphosphate galactose-rhamnose-mannose-abequose-acetyl [cytosol] -> H+ [cytosol] + Undecaprenyl diphosphate galactose-rhamnose-mannose-abequose-acetyl [periplasm]

65. O-antigen unit (O5) translocase
   Undecaprenyl diphosphate galactose-rhamnose-mannose-abequose-acetyl [periplasm] -> Undecaprenyl diphosphate galactose-rhamnose-mannose-abequose-acetyl [extracellular space]

66. Octadecenoate transport via proton symport
   H+ [periplasm] + Octadecenoate (n-C18:1) [periplasm] -> H+ [cytosol] + Octadecenoate (n-C18:1) [cytosol]

67. Oxalate transport in via proton symport
   H+ [extracellular space] + Oxalate [extracellular space] -> H+ [cytosol] + Oxalate [cytosol]

68. Phosphate transport via ABC system, EC 3.6.3.27
   ATP [cytosol] + H2O [cytosol] + Phosphate [extracellular space] -> ADP [cytosol] + H+ [cytosol] + 2 Phosphate [cytosol]
   Genes: WP_077718857.1

69. Phosphate transport in/out via three Na+ symporter
   3 Sodium [extracellular space] + Phosphate [extracellular space] -> 3 Sodium [cytosol] + Phosphate [cytosol]
   Genes: WP_077718706.1 or WP_077719169.1

70. L-proline transport via ABC system
   ATP [cytosol] + H2O [cytosol] + L-Proline [extracellular space] -> ADP [cytosol] + H+ [cytosol] + Phosphate [cytosol] + L-Proline [cytosol]
   Genes: (WP_077719056.1 and WP_077721433.1) or (WP_077718811.1 and WP_077721239.1 and WP_077721240.1)

71. Putrescine transport via ABC system, EC 3.6.3.31
   ATP [cytosol] + H2O [cytosol] + Putrescine [extracellular space] -> ADP [cytosol] + H+ [cytosol] + Phosphate [cytosol] + Putrescine [cytosol]
   Genes: WP_077719481.1 and WP_077719482.1 and WP_077719483.1 and WP_077721290.1

72. Agmatine/putrescine antiporter (periplasm)
   Putrescine [cytosol] + Agmatine [periplasm] <-> Agmatine [cytosol] + Putrescine [periplasm]

73. D-ribose transport via ABC system, EC 3.6.3.17
   ATP [cytosol] + H2O [cytosol] + D-Ribose [extracellular space] -> ADP [cytosol] + H+ [cytosol] + Phosphate [cytosol] + D-Ribose [cytosol]
   Genes: WP_077718450.1 and WP_077718838.1 and WP_077721373.1

74. Riboflavin transport in via proton symport
   H+ [extracellular space] + Riboflavin [extracellular space] -> H+ [cytosol] + Riboflavin [cytosol]
   Genes: WP_077718660.1

75. SKMt2
   H+ [extracellular space] + Shikimate [extracellular space] <-> H+ [cytosol] + Shikimate [cytosol]
   Genes: WP_077718775.1

76. Sulfate transport in via proton symport
   H+ [extracellular space] + Sulfate [extracellular space] -> H+ [cytosol] + Sulfate [cytosol]
   Genes: WP_077720240.1

77. Spermidine transport via ABC system, EC 3.6.3.31
   ATP [cytosol] + H2O [cytosol] + Spermidine [extracellular space] -> ADP [cytosol] + H+ [cytosol] + Phosphate [cytosol] + Spermidine [cytosol]
   Genes: WP_077719481.1 and WP_077719482.1 and WP_077719483.1 and WP_077721290.1

78. Sulfur diffusion
   Sulfur [extracellular space] <-> Sulfur [cytosol]
   Genes: none (spontaneous)

79. Sulfoacetate transport via ABC system
   ATP [cytosol] + H2O [cytosol] + Sulfoacetate [extracellular space] -> ADP [cytosol] + H+ [cytosol] + Phosphate [cytosol] + Sulfoacetate [cytosol]
   Genes: WP_077718929.1 and WP_077721252.1 and WP_077721316.1

80. Tartrate/succinate antiporter
   Succinate [cytosol] + L-tartrate [extracellular space] <-> L-tartrate [cytosol] + Succinate [extracellular space]
   Genes: WP_077720273.1

81. Taurine transport via ABC system, EC 3.6.3.36
   ATP [cytosol] + H2O [cytosol] + Taurine [extracellular space] -> ADP [cytosol] + H+ [cytosol] + Phosphate [cytosol] + Taurine [cytosol]
   Genes: WP_077718929.1 and WP_077721252.1 and WP_077721316.1

82. Thymidine transport in via proton symport
   H+ [extracellular space] + Thymidine [extracellular space] -> H+ [cytosol] + Thymidine [cytosol]
   Genes: WP_077719950.1

83. Trehalose  transport via ABC system
   ATP [cytosol] + H2O [cytosol] + Trehalose [extracellular space] -> ADP [cytosol] + H+ [cytosol] + Phosphate [cytosol] + Trehalose [cytosol]
   Genes: WP_077718450.1 and WP_077718838.1 and WP_077721373.1

84. Trehalose transport via PEP:Pyr PTS, EC 2.7.1.69
   Phosphoenolpyruvate [cytosol] + Trehalose [extracellular space] -> Pyruvate [cytosol] + Alpha,alpha'-Trehalose 6-phosphate [cytosol]
   Genes: WP_077720069.1 and WP_077720373.1 and WP_077720895.1

85. Tetradecanoate transport via proton symport
   H+ [periplasm] + Tetradecanoate (n-C14:0) [periplasm] -> H+ [cytosol] + Tetradecanoate (n-C14:0) [cytosol]

86. Uracil transport in via proton symport
   H+ [extracellular space] + Uracil [extracellular space] -> H+ [cytosol] + Uracil [cytosol]
   Genes: WP_077719401.1

87. D-xylose transport via ABC system
   ATP [cytosol] + H2O [cytosol] + D-Xylose [extracellular space] -> ADP [cytosol] + H+ [cytosol] + Phosphate [cytosol] + D-Xylose [cytosol]
   Genes: (WP_077718450.1 and WP_077718838.1 and WP_077721373.1) or (WP_077719896.1 and WP_077721327.1 and WP_077721332.1) or (WP_077719983.1 and WP_077719986.1 and WP_077721344.1)

88. Oligo-xylan ABC transport
   ATP [cytosol] + H2O [cytosol] + Xylan (4 backbone units, 1 glcur side chain) [extracellular space] -> ADP [cytosol] + H+ [cytosol] + Phosphate [cytosol] + Xylan (4 backbone units, 1 glcur side chain) [cytosol]

89. Zinc transport out via antiport
   Zinc [cytosol] + H+ [extracellular space] + Potassium [extracellular space] -> H+ [cytosol] + Potassium [cytosol] + Zinc [extracellular space]
   Genes: WP_077719362.1

90. Zinc transport via ABC system, EC 3.6.3.5
   ATP [cytosol] + H2O [cytosol] + Zinc [extracellular space] -> ADP [cytosol] + H+ [cytosol] + Phosphate [cytosol] + Zinc [cytosol]
   Genes: WP_077719297.1 and WP_077721275.1